neurosporene biosynthesis in Minicystis rosea
Subsystem of Minicystis-rosea (paromita98/RECONSTRUCTION-OF-GENOME-SCALE-METABOLIC-MODEL), a genome-scale metabolic model of Minicystis rosea. It holds 3 reactions.

reaction | equation | compartment | EC | gene rule | PMID
Geranylgeranyl-diphosphate:geranylgeranyl-diphosphate geranylgeranyltransferase | 2 Geranylgeranyl diphosphate → H+ + PPi + Prephytoene diphosphate | cytosol | 2.5.1.32 | - | -
prephytoene diphosphate:geranylgeranyl-diphosphate geranylgeranyltransferase | Prephytoene diphosphate → H+ + PPi + 15-cis-Phytoene | cytosol | 2.5.1.32 | - | -
prephytoene diphosphate:geranylgeranyl-diphosphate geranylgeranyltransferase | Prephytoene diphosphate → H+ + PPi + Phytoene | cytosol | 2.5.1.32 | - | -